Gut microbiome atlas model msp_2054: Transport
Organism: unclassified Ruminococcaceae (metagenomic species pangenome msp_2054)
145 reactions.
The model file names no subsystems; reactions are grouped by the subsystem or pathway that their identifiers have in BiGG, VMH, KEGG or MetaCyc, so a group may be only a fragment of its pathway.

- Cl- [boundary] <=> Cl- [cytosol]. t_Cl, no gene assigned.
- Sulfate [boundary] <=> Sulfate [cytosol]. t_Sulfate, no gene assigned.
- Cu2+ [boundary] <=> Cu2+ [cytosol]. t_Cu2+, no gene assigned.
- Mg [boundary] <=> Mg [cytosol]. t_Mg, no gene assigned.
- Ca2+ [boundary] <=> Ca2+ [cytosol]. t_Ca2+, no gene assigned.
- NH3 [boundary] <=> NH3 [cytosol]. t_NH3, no gene assigned.
- H2O [boundary] <=> H2O [cytosol]. t_H2O, no gene assigned.
- Biomass [boundary] <=> Biomass [cytosol]. t_Biomass, no gene assigned.
- Butyrate [boundary] <=> Butyrate [cytosol]. t_Butyrate, no gene assigned.
- D-Lactate [boundary] <=> D-Lactate [cytosol]. t_D-Lactate, no gene assigned.
- Ethanol [boundary] <=> Ethanol [cytosol]. t_Ethanol, no gene assigned.
- Formate [boundary] <=> Formate [cytosol]. t_Formate, no gene assigned.
- H2 [boundary] <=> H2 [cytosol]. t_H2, no gene assigned.
- Nitrite [boundary] <=> Nitrite [cytosol]. t_Nitrite, no gene assigned.
- Phosphate [boundary] <=> Phosphate [cytosol]. t_Phosphate, no gene assigned.
- Propionate [boundary] <=> Propionate [cytosol]. t_Propionate, no gene assigned.
- O2 [boundary] <=> O2 [cytosol]. t_O2, no gene assigned.
- D-Glucose [boundary] <=> D-Glucose [cytosol]. t_D-Glucose, no gene assigned.
- CO2 [boundary] <=> CO2 [cytosol]. t_CO2, no gene assigned.
- Acetate [boundary] <=> Acetate [cytosol]. t_Acetate, no gene assigned.
- Succinate [boundary] <=> Succinate [cytosol]. t_Succinate, no gene assigned.
- H2S [boundary] <=> H2S [cytosol]. t_H2S, no gene assigned.
- Fe2+ [boundary] <=> Fe2+ [cytosol]. t_Fe2, no gene assigned.
- fe3 [boundary] <=> fe3 [cytosol]. t_fe3, no gene assigned.
- Acetaldehyde [boundary] <=> Acetaldehyde [cytosol]. t_Acetaldehyde, no gene assigned.
- Adenosine [boundary] <=> Adenosine [cytosol]. t_Adenosine, no gene assigned.
- AMP [boundary] <=> AMP [cytosol]. t_AMP, no gene assigned.
- Amylotriose [boundary] <=> Amylotriose [cytosol]. t_Amylotriose, no gene assigned.
- BIOT [boundary] <=> BIOT [cytosol]. t_BIOT, no gene assigned.
- Choline [boundary] <=> Choline [cytosol]. t_Choline, no gene assigned.
- Cytidine [boundary] <=> Cytidine [cytosol]. t_Cytidine, no gene assigned.
- Cytosine [boundary] <=> Cytosine [cytosol]. t_Cytosine, no gene assigned.
- D-Alanine [boundary] <=> D-Alanine [cytosol]. t_DAlanine, no gene assigned.
- Deoxycytidine [boundary] <=> Deoxycytidine [cytosol]. t_Deoxycytidine, no gene assigned.
- Deoxyguanosine [boundary] <=> Deoxyguanosine [cytosol]. t_Deoxyguanosine, no gene assigned.
- Deoxyinosine [boundary] <=> Deoxyinosine [cytosol]. t_Deoxyinosine, no gene assigned.
- Deoxyuridine [boundary] <=> Deoxyuridine [cytosol]. t_Deoxyuridine, no gene assigned.
- D-Ribose [boundary] <=> D-Ribose [cytosol]. t_DRibose, no gene assigned.
- D-Serine [boundary] <=> D-Serine [cytosol]. t_DSerine, no gene assigned.
- GLUM [boundary] <=> GLUM [cytosol]. t_GLUM, no gene assigned.
- Glycerol [boundary] <=> Glycerol [cytosol]. t_Glycerol, no gene assigned.
- GSH [boundary] <=> GSH [cytosol]. t_GSH, no gene assigned.
- Guanine [boundary] <=> Guanine [cytosol]. t_Guanine, no gene assigned.
- H2S2O3 [boundary] <=> H2S2O3 [cytosol]. t_H2S2O3, no gene assigned.
- Heme [boundary] <=> Heme [cytosol]. t_Heme, no gene assigned.
- Homocysteine [boundary] <=> Homocysteine [cytosol]. t_Homocysteine, no gene assigned.
- HYXN [boundary] <=> HYXN [cytosol]. t_HYXN, no gene assigned.
- Inosine [boundary] <=> Inosine [cytosol]. t_Inosine, no gene assigned.
- LACT [boundary] <=> LACT [cytosol]. t_LACT, no gene assigned.
- L-Alanine [boundary] <=> L-Alanine [cytosol]. t_LAlanine, no gene assigned.
- L-Arabinose [boundary] <=> L-Arabinose [cytosol]. t_LArabinose, no gene assigned.
- L-Arginine [boundary] <=> L-Arginine [cytosol]. t_LArginine, no gene assigned.
- L-Asparagine [boundary] <=> L-Asparagine [cytosol]. t_LAsparagine, no gene assigned.
- L-Aspartate [boundary] <=> L-Aspartate [cytosol]. t_LAspartate, no gene assigned.
- L-Cysteine [boundary] <=> L-Cysteine [cytosol]. t_LCysteine, no gene assigned.
- L-Glutamate [boundary] <=> L-Glutamate [cytosol]. t_LGlutamate, no gene assigned.
- L-Glutamine [boundary] <=> L-Glutamine [cytosol]. t_LGlutamine, no gene assigned.
- L-Histidine [boundary] <=> L-Histidine [cytosol]. t_LHistidine, no gene assigned.
- L-Inositol [boundary] <=> L-Inositol [cytosol]. t_LInositol, no gene assigned.
- L-Isoleucine [boundary] <=> L-Isoleucine [cytosol]. t_LIsoleucine, no gene assigned.
- L-Leucine [boundary] <=> L-Leucine [cytosol]. t_LLeucine, no gene assigned.
- L-Lysine [boundary] <=> L-Lysine [cytosol]. t_LLysine, no gene assigned.
- L-Methionine [boundary] <=> L-Methionine [cytosol]. t_LMethionine, no gene assigned.
- L-Phenylalanine [boundary] <=> L-Phenylalanine [cytosol]. t_LPhenylalanine, no gene assigned.
- L-Threonine [boundary] <=> L-Threonine [cytosol]. t_LThreonine, no gene assigned.
- L-Tryptophan [boundary] <=> L-Tryptophan [cytosol]. t_LTryptophan, no gene assigned.
- L-Tyrosine [boundary] <=> L-Tyrosine [cytosol]. t_LTyrosine, no gene assigned.
- L-Valine [boundary] <=> L-Valine [cytosol]. t_LValine, no gene assigned.
- Maltose [boundary] <=> Maltose [cytosol]. t_Maltose, no gene assigned.
- Niacin [boundary] <=> Niacin [cytosol]. t_Niacin, no gene assigned.
- Ornithine [boundary] <=> Ornithine [cytosol]. t_Ornithine, no gene assigned.
- PPi [boundary] <=> PPi [cytosol]. t_PPi, no gene assigned.
- Pyridoxol [boundary] <=> Pyridoxol [cytosol]. t_Pyridoxol, no gene assigned.
- 5'-Deoxyadenosine [boundary] <=> 5'-Deoxyadenosine [cytosol]. t_5Deoxyadenosine, no gene assigned.
- Acetoacetate [boundary] <=> Acetoacetate [cytosol]. t_Acetoacetate, no gene assigned.
- Citrate [boundary] <=> Citrate [cytosol]. t_Citrate, no gene assigned.
- Cys-Gly [boundary] <=> Cys-Gly [cytosol]. t_CysGly, no gene assigned.
- Dulcose [boundary] <=> Dulcose [cytosol]. t_Dulcose, no gene assigned.
- Glycine [boundary] <=> Glycine [cytosol]. t_Glycine, no gene assigned.
- Glycolaldehyde [boundary] <=> Glycolaldehyde [cytosol]. t_Glycolaldehyde, no gene assigned.
- L-Proline [boundary] <=> L-Proline [cytosol]. t_LProline, no gene assigned.
- Maltohexaose [boundary] <=> Maltohexaose [cytosol]. t_Maltohexaose, no gene assigned.
- Methanol [boundary] <=> Methanol [cytosol]. t_Methanol, no gene assigned.
- N-Acetyl-D-glucosamine [boundary] <=> N-Acetyl-D-glucosamine [cytosol]. t_NAcetylDglucosamine, no gene assigned.
- PM [boundary] <=> PM [cytosol]. t_PM, no gene assigned.
- Putrescine [boundary] <=> Putrescine [cytosol]. t_Putrescine, no gene assigned.
- Pyridoxal [boundary] <=> Pyridoxal [cytosol]. t_Pyridoxal, no gene assigned.
- Riboflavin [boundary] <=> Riboflavin [cytosol]. t_Riboflavin, no gene assigned.
- Spermidine [boundary] <=> Spermidine [cytosol]. t_Spermidine, no gene assigned.
- Sucrose [boundary] <=> Sucrose [cytosol]. t_Sucrose, no gene assigned.
- Taurine [boundary] <=> Taurine [cytosol]. t_Taurine, no gene assigned.
- Thiamin [boundary] <=> Thiamin [cytosol]. t_Thiamin, no gene assigned.
- TRHL [boundary] <=> TRHL [cytosol]. t_TRHL, no gene assigned.
- Uracil [boundary] <=> Uracil [cytosol]. t_Uracil, no gene assigned.
- Uridine [boundary] <=> Uridine [cytosol]. t_Uridine, no gene assigned.
- Mn2+ [boundary] <=> Mn2+ [cytosol]. t_Mn2+, no gene assigned.
- Formaldehyde [boundary] <=> Formaldehyde [cytosol]. t_Formaldehyde, no gene assigned.
- Fumarate [boundary] <=> Fumarate [cytosol]. t_Fumarate, no gene assigned.
- Oxidized glutathione [boundary] <=> Oxidized glutathione [cytosol]. t_Oxidized glutathione, no gene assigned.
- Adenine [boundary] <=> Adenine [cytosol]. t_Adenine, no gene assigned.
- Co2+ [boundary] <=> Co2+ [cytosol]. t_Co2+, no gene assigned.
- D-Glutamate [boundary] <=> D-Glutamate [cytosol]. t_D-Glutamate, no gene assigned.
- Chorismate [boundary] <=> Chorismate [cytosol]. t_Chorismate, no gene assigned.
- Folate [boundary] <=> Folate [cytosol]. t_Folate, no gene assigned.
- N-Acetyl-D-mannosamine [boundary] <=> N-Acetyl-D-mannosamine [cytosol]. t_N-Acetyl-D-mannosamine, no gene assigned.
- Siroheme [boundary] <=> Siroheme [cytosol]. t_Siroheme, no gene assigned.
- Menaquinone 7 [boundary] <=> Menaquinone 7 [cytosol]. t_Menaquinone 7, no gene assigned.
- NADH [cytosol] + 5 H+ [cytosol] + Menaquinone 7 [cytosol] => NAD [cytosol] + mql7 [cytosol] + 4 H+ [extracellularC]. NADH dehydrogenase (menaquinone-7 & 4 protons) (EC 1.6.5.3), no gene assigned.
- NADH [cytosol] + 3 H+ [cytosol] + Menaquinone 7 [cytosol] => NAD [cytosol] + mql7 [cytosol] + 2 H+ [extracellularC]. NADH dehydrogenase (Menaquinone 7 & 2 protons), no gene assigned.
- 2-Demethylmenaquinone 8 [boundary] <=> 2-Demethylmenaquinone 8 [cytosol]. t_2-Demethylmenaquinone 8, no gene assigned.
- NADH [cytosol] + 2-Demethylmenaquinone 8 [cytosol] + H+ [extracellularC] => NAD [cytosol] + 2-Demethylmenaquinol 8 [cytosol]. NADH dehydrogenase (demethylmenaquinone-8 & 3 protons) (periplasm) (EC 1.6.5.3), no gene assigned.
- NADH [cytosol] + 3.8 H+ [cytosol] + 2-Demethylmenaquinone 8 [cytosol] => NAD [cytosol] + 2-Demethylmenaquinol 8 [cytosol] + 2.8 H+ [extracellularC]. NADH dehydrogenase (demethylmenaquinone-8 & 2.8 protons) (EC 1.6.5.3), no gene assigned.
- Menaquinone 8 [boundary] <=> Menaquinone 8 [cytosol]. t_Menaquinone 8, no gene assigned.
- NADH [cytosol] + 4 H+ [cytosol] + Menaquinone 8 [cytosol] => NAD [cytosol] + Menaquinol 8 [cytosol] + 3 H+ [extracellularC]. NADH dehydrogenase (menaquinone-8 & 3 protons) (periplasm) (EC 1.6.5.3), no gene assigned.
- NADH [cytosol] + 3 H+ [cytosol] + Menaquinone 8 [cytosol] => NAD [cytosol] + Menaquinol 8 [cytosol] + 2 H+ [extracellularC]. NADH dehydrogenase (menaquinone-8 & 2 protons) (EC 1.6.5.3), no gene assigned.
- Ubiquinone-8 [boundary] <=> Ubiquinone-8 [cytosol]. t_Ubiquinone-8, no gene assigned.
- 2-Oxobutyrate [boundary] <=> 2-Oxobutyrate [cytosol]. t_2-Oxobutyrate, no gene assigned.
- 3MOP [boundary] <=> 3MOP [cytosol]. t_3MOP, no gene assigned.
- Neu5Ac [boundary] <=> Neu5Ac [cytosol]. t_Neu5Ac, no gene assigned.
- Glycerol-3-phosphate [boundary] <=> Glycerol-3-phosphate [cytosol]. t_Glycerol-3-phosphate, no gene assigned.
- H+ [boundary] <=> H+ [cytosol]. t_H+, no gene assigned.
- indol [boundary] <=> indol [cytosol]. t_indol, no gene assigned.
- Nicotinamide ribonucleotide [boundary] <=> Nicotinamide ribonucleotide [cytosol]. t_Nicotinamide ribonucleotide, no gene assigned.
- PAN [boundary] <=> PAN [cytosol]. t_PAN, no gene assigned.
- Pyridoxal phosphate [boundary] <=> Pyridoxal phosphate [cytosol]. t_Pyridoxal phosphate, no gene assigned.
- Zn2+ [boundary] <=> Zn2+ [cytosol]. t_Zn2+, no gene assigned.
- 1,2-Diacyl-sn-glycerol dioctadecanoyl [boundary] <=> 1,2-Diacyl-sn-glycerol dioctadecanoyl [cytosol]. t_1,2-Diacyl-sn-glycerol dioctadecanoyl, no gene assigned.
- meso-2,6-Diaminopimelate [boundary] <=> meso-2,6-Diaminopimelate [cytosol]. t_meso-2,6-Diaminopimelate, no gene assigned.
- L-Serine [boundary] <=> L-Serine [cytosol]. t_L-Serine, no gene assigned.
- D-Fructose [boundary] <=> D-Fructose [cytosol]. t_D-Fructose, no gene assigned.
- D-Mannose [boundary] <=> D-Mannose [cytosol]. t_D-Mannose, no gene assigned.
- beta D-Galactose [boundary] <=> beta D-Galactose [cytosol]. t_beta D-Galactose, no gene assigned.
- L-Fucose [boundary] <=> L-Fucose [cytosol]. t_L-Fucose, no gene assigned.
- Arabinan [boundary] <=> Arabinan [cytosol]. t_Arabinan, no gene assigned.
- Starch [boundary] <=> Starch [cytosol]. t_Starch, no gene assigned.
- octanoate [boundary] <=> octanoate [cytosol]. t_octanoate, no gene assigned.
- Amylose [boundary] <=> Amylose [cytosol]. t_Amylose, no gene assigned.
- Isovaleric acid [boundary] <=> Isovaleric acid [cytosol]. t_Isovaleric_acid, no gene assigned.
- H2O2 [boundary] <=> H2O2 [cytosol]. t_H2O2, no gene assigned.
- NADH [cytosol] + 4 H+ [cytosol] + Ubiquinone-8 [cytosol] => NAD [cytosol] + Ubiquinol-8 [cytosol] + 3 H+ [extracellularC]. NADH dehydrogenase (ubiquinone-8 & 3 protons) (periplasm) (EC 1.6.5.3), no gene assigned.
- QH2 [cytosol] => Q [cytosol] + 2 H+ [extracellularC]. NADH:ubiquinone oxidoreductase (EC 1.6.5.3, 1.6.99.3), no gene assigned.
- NADH [cytosol] + 5 H+ [cytosol] + Ubiquinone-8 [cytosol] => NAD [cytosol] + Ubiquinol-8 [cytosol] + 4 H+ [extracellularC]. NADH dehydrogenase (ubiquinone-8 & 4 protons) (EC 1.6.5.3), no gene assigned.
- NADH [cytosol] + 5 H+ [cytosol] + methylmenaquinone 7 [cytosol] => NAD [cytosol] + methymenaquinol 7 [cytosol] + 4 H+ [extracellularC]. NADH dehydrogenase (methylmenaquinone-7 & 4 protons) (EC 1.6.5.3), no gene assigned.
- NADH [cytosol] + 4.5 H+ [cytosol] + Ubiquinone-8 [cytosol] => NAD [cytosol] + Ubiquinol-8 [cytosol] + 3.5 H+ [extracellularC]. NADH dehydrogenase (ubiquinone-8 & 3.5 protons) (EC 1.6.5.3), no gene assigned.
- Sulfite [boundary] <=> Sulfite [cytosol]. t_Sulfite, no gene assigned.